Pathway: RNA degradation - Melaminivora jejuensis
KEGG pathway mje03018
Organism: Melaminivora jejuensis (Prokaryotes > Bacteria > Betaproteobacteria > Melaminivora)
The steps and any description are KEGG's general ones. This genome's genes are matched to them by orthology.
Class: Genetic Information Processing > Folding, sorting and degradation

The correct processing, quality control and turnover of cellular RNA molecules are critical to many aspects in the expression of genetic information. In eukaryotes, two major pathways of mRNA decay exist and both pathways are initiated by poly(A) shortening of the mRNA. In the 5' to 3' pathway, this is followed by decapping which then permits the 5' to 3' exonucleolytic degradation of transcripts. In the 3' to 5' pathway, the exosome, a large multisubunit complex, plays a key role. The exosome exists in archaeal cells, too. In bacteria, endoribonuclease E, a key enzyme involved in RNA decay and processing, organizes a protein complex called degradosome. RNase E or R interacts with the phosphate-dependent exoribonuclease polynucleotide phosphorylase, DEAD-box helicases, and additional factors in the RNA-degrading complex.

## Genes
- LVC68_13125: RNA pyrophosphohydrolase [K08311; EC 3.6.1.-]
- LVC68_11925: Rne/Rng family ribonuclease [K08300; EC 3.1.26.12]
- eno (LVC68_04745): phosphopyruvate hydratase [K01689; EC 4.2.1.11]
- pnp (LVC68_04460): polyribonucleotide nucleotidyltransferase [K00962; EC 2.7.7.8]
- LVC68_07885: DEAD/DEAH box helicase [K11927; EC 5.6.2.7]
- LVC68_12795: DEAD/DEAH box helicase [K11927; EC 5.6.2.7]
- rnr (LVC68_06580): ribonuclease R [K12573; EC 3.1.13.1]
- recQ (LVC68_00330): DNA helicase RecQ [K03654; EC 5.6.2.4]
- rho (LVC68_12085): transcription termination factor Rho [K03628]
- dnaK (LVC68_11565): molecular chaperone DnaK [K04043]
- groL (LVC68_13705): chaperonin GroEL [K04077; EC 5.6.1.7]
- hfq (LVC68_10760): RNA chaperone Hfq [K03666]
- ppk1 (LVC68_12140): polyphosphate kinase 1 [K00937; EC 2.7.4.1]
- pcnB (LVC68_12635): polynucleotide adenylyltransferase PcnB [K00970; EC 2.7.7.19]
